TNF signaling pathway - Herpailurus yagouaroundi (jaguarundi)
KEGG pathway pyu04668
Organism: Herpailurus yagouaroundi (jaguarundi) (Eukaryotes > Animals > Mammals > Carnivora)
Genes are placed on KEGG's reference pathway by orthology. The organism may not use every step.
Class: Environmental Information Processing > Signal transduction

Tumor necrosis factor (TNF), as a critical cytokine, can induce a wide range of intracellular signal pathways including apoptosis and cell survival as well as inflammation and immunity. Activated TNF is assembled to a homotrimer and binds to its receptors (TNFR1, TNFR2) resulting in the trimerization of TNFR1 or TNFR2. TNFR1 is expressed by nearly all cells and is the major receptor for TNF (also called TNF-alpha). In contrast, TNFR2 is expressed in limited cells such as CD4 and CD8 T lymphocytes, endothelial cells, microglia, oligodendrocytes, neuron subtypes, cardiac myocytes, thymocytes and human mesenchymal stem cells. It is the receptor for both TNF and LTA (also called TNF-beta). Upon binding of the ligand, TNFR mediates the association of some adaptor proteins such as TRADD or TRAF2, which in turn initiate recruitment of signal transducers. TNFR1 signaling induces activation of many genes, primarily controlled by two distinct pathways, NF-kappa B pathway and the MAPK cascade, or apoptosis and necroptosis. TNFR2 signaling activates NF-kappa B pathway including PI3K-dependent NF-kappa B pathway and JNK pathway leading to survival.

[Interactions and regulation (reference wiring, genes placed by orthology)]
TNF activates TNFRSF1A.
TNFRSF1A activates TRADD.
TNFRSF1A dissociates from BAG4.
TRAF2/TRAF5 activates MAP3K7, MAP3K14 and BIRC2/121020751 [BIRC2_3].
BIRC2/121020751 [BIRC2_3] ubiquitinates RIPK1.
RIPK1 activates IKBKG.
MAP3K7 phosphorylates MAP2K4/MAP2K7, MAP2K3/MAP2K6 and IKBKB.
MAP2K3/MAP2K6 phosphorylates MAPK11 group (MAPK11, MAPK14, MAPK13, MAPK12).
MAPK11 group activates CEBPB.
MAPK11 group acts indirectly on RPS6KA5/RPS6KA4.
RPS6KA5/RPS6KA4 activates CREB1 group (CREB1, CREB3L4, CREB3L3, CREB3L2, CREB3, CREB3L1, ATF2, ATF4, CREB5, ATF6B).
MAP2K4/MAP2K7 phosphorylates MAPK9/MAPK10/MAPK8.
MAPK9/MAPK10/MAPK8 acts indirectly on JUN/FOS.
MAPK9/MAPK10/MAPK8 activates ITCH by phosphorylation.
ITCH inhibits CFLAR.
CFLAR inhibits CASP8/CASP10.
CASP8/CASP10 activates CASP7 and CASP3.
IKBKB phosphorylates NFKBIA.
NFKBIA dissociates from RELA/NFKB1.
RELA/NFKB1 induces expression of CFLAR.
MAP3K14 phosphorylates CHUK.
MAP3K5 activates MAP2K4/MAP2K7.
MAP3K8 activates MAP2K4/MAP2K7.
MAP3K8 phosphorylates MAP2K1.
MAP2K1 phosphorylates MAPK3/MAPK1.
MAPK3/MAPK1 acts indirectly on RPS6KA5/RPS6KA4.
RIPK1 binds RIPK3.
RIPK1 activates FADD by phosphorylation.
FADD activates CASP8/CASP10.
TNF/LTA activates TNFRSF1B.
TNFRSF1B activates TRAF2 and DAB2IP.
TNFRSF1B indirectly activates IRF1.
TRAF2 activates PIK3CD group (PIK3CD, PIK3CB, PIK3CA, PIK3R2, PIK3R1, PIK3R3), MAP3K14 and BIRC2/121020751 [BIRC2_3].
MAP3K14 phosphorylates IKBKG/IKBKB/CHUK.
IKBKG/IKBKB/CHUK phosphorylates NFKBIA.
PIK3CD group acts indirectly on AKT2/AKT3/AKT1 (phosphorylation).
BIRC2/121020751 [BIRC2_3] activates RIPK1.
RIPK1 activates MAP2K3.
MAP2K3 phosphorylates MAPK11 group.
DAB2IP acts indirectly on MAPK9/MAPK10/MAPK8.
MAPK9/MAPK10/MAPK8 phosphorylates JUN.
IRF1 induces expression of 121034394 [IFNB].

[Genes]
PIK3CD (121020585): phosphatidylinositol 4,5-bisphosphate 3-kinase catalytic subunit delta isoform isoform X1 [K00922; EC 2.7.1.153]
PIK3CB (121033733): phosphatidylinositol 4,5-bisphosphate 3-kinase catalytic subunit beta isoform [K00922; EC 2.7.1.153]
PIK3CA (121034018): phosphatidylinositol 4,5-bisphosphate 3-kinase catalytic subunit alpha isoform [K00922; EC 2.7.1.153]
121020779: matrix metalloproteinase-3 (stromelysin 1, progelatinase) [K01394; EC 3.4.24.17]
MMP9 (121012098): matrix metalloproteinase-9 [K01403; EC 3.4.24.35]
CASP3 (121039672): caspase-3 isoform X1 [K02187; EC 3.4.22.56]
FADD (121023867): FAS-associated death domain protein [K02373]
NFKB1 (121031875): nuclear factor NF-kappa-B p105 subunit isoform X1 [K02580]
PIK3R2 (121011002): phosphatidylinositol 3-kinase regulatory subunit beta [K02649]
PIK3R1 (121014969): phosphatidylinositol 3-kinase regulatory subunit alpha isoform X1 [K02649]
PIK3R3 (121027050): phosphatidylinositol 3-kinase regulatory subunit gamma [K02649]
RIPK1 (121020589): receptor-interacting serine/threonine-protein kinase 1 [K02861; EC 2.7.11.1]
TNF (121022312): tumor necrosis factor [K03156]
TNFRSF1A (121021982): tumor necrosis factor receptor superfamily member 1A isoform X1 [K03158]
TRADD (121045448): tumor necrosis factor receptor type 1-associated DEATH domain protein [K03171]
TRAF1 (121034913): TNF receptor-associated factor 1 isoform X1 [K03172]
TRAF2 (121020261): TNF receptor-associated factor 2 isoform X1 [K03173; EC 2.3.2.27]
TRAF3 (121032321): TNF receptor-associated factor 3 isoform X1 [K03174]
MAP2K1 (121041863): dual specificity mitogen-activated protein kinase kinase 1 isoform X1 [K04368; EC 2.7.12.2]
MAPK3 (121022226): mitogen-activated protein kinase 3 [K04371; EC 2.7.11.24]
MAPK1 (121023018): mitogen-activated protein kinase 1 [K04371; EC 2.7.11.24]
ATF4 (121040318): cyclic AMP-dependent transcription factor ATF-4 [K04374]
FOS (121032071): proto-oncogene c-Fos [K04379]
FAS (121016588): tumor necrosis factor receptor superfamily member 6 isoform X1 [K04390]
CASP7 (121037247): caspase-7 isoform X1 [K04397; EC 3.4.22.60]
CASP8 (121030909): caspase-8 [K04398; EC 3.4.22.61]
CASP10 (121030907): caspase-10 [K04400; EC 3.4.22.63]
TAB1 (121040322): TGF-beta-activated kinase 1 and MAP3K7-binding protein 1 isoform X1 [K04403]
TAB2 (121013336): TGF-beta-activated kinase 1 and MAP3K7-binding protein 2 [K04404]
MAP3K8 (121014663): mitogen-activated protein kinase kinase kinase 8 [K04415; EC 2.7.11.25]
MAP3K5 (121013412): mitogen-activated protein kinase kinase kinase 5 isoform X1 [K04426; EC 2.7.11.25]
MAP3K7 (121029788): mitogen-activated protein kinase kinase kinase 7 isoform X1 [K04427; EC 2.7.11.25]
MAP2K4 (121015745): dual specificity mitogen-activated protein kinase kinase 4 [K04430; EC 2.7.12.2]
MAP2K7 (121013900): dual specificity mitogen-activated protein kinase kinase 7 isoform X1 [K04431; EC 2.7.12.2]
MAP2K3 (121015779): dual specificity mitogen-activated protein kinase kinase 3 [K04432; EC 2.7.12.2]
MAP2K6 (121015350): dual specificity mitogen-activated protein kinase kinase 6 isoform X1 [K04433; EC 2.7.12.2]
MAPK9 (121010516): mitogen-activated protein kinase 9 isoform X1 [K04440; EC 2.7.11.24]
MAPK10 (121033019): mitogen-activated protein kinase 10 isoform X1 [K04440; EC 2.7.11.24]
MAPK8 (121036923): mitogen-activated protein kinase 8 isoform X1 [K04440; EC 2.7.11.24]
MAPK11 (121024845): mitogen-activated protein kinase 11 [K04441; EC 2.7.11.24]
MAPK14 (121029354): mitogen-activated protein kinase 14 isoform X1 [K04441; EC 2.7.11.24]
MAPK13 (121029356): mitogen-activated protein kinase 13 isoform X1 [K04441; EC 2.7.11.24]
MAPK12 (121040120): mitogen-activated protein kinase 12 [K04441; EC 2.7.11.24]
RPS6KA5 (121032189): ribosomal protein S6 kinase alpha-5 isoform X1 [K04445; EC 2.7.11.1]
JUN (121027214): transcription factor AP-1 [K04448]
ATF2 (121030728): cyclic AMP-dependent transcription factor ATF-2 isoform X1 [K04450]
AKT2 (121011444): RAC-beta serine/threonine-protein kinase isoform X1 [K04456; EC 2.7.11.1]
AKT3 (121015111): RAC-gamma serine/threonine-protein kinase isoform X1 [K04456; EC 2.7.11.1]
AKT1 (121032358): RAC-alpha serine/threonine-protein kinase isoform X1 [K04456; EC 2.7.11.1]
MAP3K14 (121045129): mitogen-activated protein kinase kinase kinase 14 [K04466; EC 2.7.11.25]
CHUK (121037105): inhibitor of nuclear factor kappa-B kinase subunit alpha isoform X1 [K04467; EC 2.7.11.10]
IL1B (121044460): interleukin-1 beta [K04519]
SOCS3 (121024518): suppressor of cytokine signaling 3 [K04696]
CFLAR (121030906): CASP8 and FADD-like apoptosis regulator isoform X1 [K04724]
XIAP (121025478): E3 ubiquitin-protein ligase XIAP [K04725; EC 2.3.2.27]
NFKBIA (121031656): NF-kappa-B inhibitor alpha [K04734]
RELA (121023959): transcription factor p65 [K04735]
TNFRSF1B (121021339): LOW QUALITY PROTEIN: tumor necrosis factor receptor superfamily member 1B [K05141]
IL18R1 (121016445): interleukin-18 receptor 1 isoform X1 [K05173]
IL6 (121028638): interleukin-6 isoform X1 [K05405]
121034394: interferon beta [K05415]
LIF (121022581): leukemia inhibitory factor [K05419]
CSF2 (121010878): granulocyte-macrophage colony-stimulating factor [K05427]
IL15 (121029293): interleukin-15 [K05433]
VEGFD (121025662): vascular endothelial growth factor D [K05449]
VEGFC (121039641): vascular endothelial growth factor C [K05449]
CSF1 (121027641): macrophage colony-stimulating factor 1 isoform X1 [K05453]
LTA (121022313): lymphotoxin-alpha [K05468]
121034414: C-X-C motif chemokine 1/2/3 [K05505]
121034424: C-X-C motif chemokine 1/2/3 [K05505]
121034449: C-X-C motif chemokine 1/2/3 [K05505]
CXCL6 (121034467): C-X-C motif chemokine 6 [K05506]
CX3CL1 (121045349): fractalkine isoform X1 [K05508]
ITCH (121012287): E3 ubiquitin-protein ligase Itchy homolog isoform X1 [K05632; EC 2.3.2.26]
CREB1 (121030974): cyclic AMP-responsive element-binding protein 1 isoform X1 [K05870]
JAG1 (121012494): protein jagged-1 [K06052]
ADAM17 (121044072): disintegrin and metalloproteinase domain-containing protein 17 isoform X1 [K06059; EC 3.4.24.86]
ICAM1 (121013964): intercellular adhesion molecule 1 isoform X1 [K06490]
SELE (121014964): E-selectin [K06494]
VCAM1 (121027565): vascular cell adhesion protein 1 isoform X1 [K06527]
IKBKB (121012848): inhibitor of nuclear factor kappa-B kinase subunit beta isoform X1 [K07209; EC 2.7.11.10]
IKBKG (121025049): NF-kappa-B essential modulator isoform X1 [K07210]
MMP14 (121031488): matrix metalloproteinase-14 (membrane-inserted) [K07763; EC 3.4.24.80]
CYLD (121045278): ubiquitin carboxyl-terminal hydrolase CYLD isoform X1 [K08601; EC 3.4.19.12]
RIPK3 (121031371): receptor-interacting serine/threonine-protein kinase 3 [K08847; EC 2.7.11.1]
JUNB (121014041): transcription factor jun-B [K09028]
CREB5 (121028557): cyclic AMP-responsive element-binding protein 5 isoform X1 [K09047]
CREB3L4 (121015682): cyclic AMP-responsive element-binding protein 3-like protein 4 isoform X1 [K09048]
CREB3L3 (121021362): cyclic AMP-responsive element-binding protein 3-like protein 3 isoform X1 [K09048]
CREB3L2 (121028276): cyclic AMP-responsive element-binding protein 3-like protein 2 isoform X1 [K09048]
CREB3 (121034643): cyclic AMP-responsive element-binding protein 3 [K09048]
CREB3L1 (121043476): cyclic AMP-responsive element-binding protein 3-like protein 1 [K09048]
ATF6B (121022388): cyclic AMP-dependent transcription factor ATF-6 beta isoform X1 [K09049]
BCL3 (121018870): B-cell CLL/lymphoma 3 protein [K09258]
IRF1 (121010679): interferon regulatory factor 1 [K09444]
BAG4 (121018767): BAG family molecular chaperone regulator 4 isoform X1 [K09558]
TRAF5 (121011741): TNF receptor-associated factor 5 isoform X1 [K09849]
CEBPB (121019990): CCAAT/enhancer binding protein (C/EBP), beta [K10048]
NOD2 (121045276): nucleotide-binding oligomerization domain-containing protein 2 [K10165]
TNFAIP3 (121013398): tumor necrosis factor alpha-induced protein 3 [K11859; EC 3.4.19.12]
PTGS2 (121011859): prostaglandin G/H synthase 2 [K11987; EC 1.14.99.1]
CCL5 (121017100): C-C motif chemokine 5 [K12499]
CXCL10 (121034105): C-X-C motif chemokine 10 [K12671]
TAB3 (121026076): TAK1-binding protein 3 [K12793]
121017130: C-C motif chemokine 2 [K14624]
CCL20 (121014288): C-C motif chemokine 20 isoform X1 [K14625]
121020751: baculoviral IAP repeat-containing protein 2/3 [K16060]
BIRC2 (121020801): baculoviral IAP repeat-containing protein 2 [K16060]
EDN1 (121020445): endothelin-1 [K16366]
RPS6KA4 (121023653): ribosomal protein S6 kinase alpha-4 isoform X1 [K16510; EC 2.7.11.1]
DNM1L (121038738): dynamin-1-like protein isoform X1 [K17065; EC 3.6.5.5]
DAB2IP (121034931): disabled homolog 2-interacting protein [K19901]
FRMD8 (121023654): FERM domain-containing protein 8 [K23972]
